Phosphatidylglycerol biosynthesis in Shigella sonnei Ss046

Class: Phospholipid metabolism. Proteins placed by automatic annotation (unreviewed entries).

Sub-pathway: phosphatidylglycerol from CDP-diacylglycerol
Step 2 of 2: phosphatidylglycerophosphatase (EC 3.1.3.27). Genes: pgpA (SSON_0395, Q3Z4Z1)
  a 1,2-diacyl-sn-glycero-3-phospho-(1'-sn-glycero-3'-phosphate) + H2O = a 1,2-diacyl-sn-glycero-3-phospho-(1'-sn-glycerol) + phosphate [RHEA:33751]
